Protein biosynthesis > ribosome biogenesis > rRNA biosynthesis > post-transcriptional rRNA modification > pseudouridylation > H/ACA small nucleolar ribonucleoprotein (snoRNP) rRNA pseudouridylation complex > core component Gar1
Magnolia biondii, MapMan bin assignment (PLAZA 5.0)

Identifier: 17.1.1.2.2.1.2
Parent bin: Protein biosynthesis > ribosome biogenesis > rRNA biosynthesis > post-transcriptional rRNA modification > pseudouridylation > H/ACA small nucleolar ribonucleoprotein (snoRNP) rRNA pseudouridylation complex

Genes assigned to this bin (1):
- MBI11_g31283_MAGBIO
